Target: Nectin1
Organism: Rattus norvegicus (translated from human by orthology)
Identifier: A0A8I5ZLI7

Regulation collected from pathway and interaction resources:
1. A0A8I6APZ5 acts on Nectin1 [CellCall, CellChatDB, CellPhoneDB, DIP, HINT, HPRD, IntAct, KEGG, Lit-BM-17, SPIKE, Wang, Wojtowicz2020; PMID 23027581, 11544254, 30759143, 22902367, 21982860, 33961781, 12011057, 26186194]
2. Nectin1 acts on Nectin1 [Cellinker, DIP, HINT, HPRD, IntAct, Lit-BM-17, connectomeDB2020; PMID 30759143, 22902367, 21325282, 21980294, 21982860, 12011057, 11544254]
3. Cd96 (T-cell surface protein tactile) acts on Nectin1 [CellChatDB, connectomeDB2020; PMID 17971293, 24658051, 30759143]
4. Cadm3 acts on Nectin1 [CellPhoneDB, ICELLNET, connectomeDB2020; PMID 15741237]
5. A6IUK8 regulates transcription of Nectin1 [HTRIdb; PMID 21245298]
6. Binding partners, no direction known: Prnp [HPRD, SPIKE; PMID 15146195, 16713569]; Sdcbp [IntAct, Lit-BM-17; PMID 26787460]